# Redox homeostasis > ascorbate-based redox regulation > ascorbate metabolism

Organism: Tripterygium wilfordii
Source: MapMan bin assignment (PLAZA 5.0)

Redox homeostasis > ascorbate-based redox regulation > ascorbate metabolism > L-galactose biosynthesis pathway (20):
- TWI74G0421
- TWI74G1455
- TWI59G0950
- TWI63G1637
- TWI77G0977
- TWI77G0538
- TWI23G1245
- TWI63G1766
- TWI12G0973
- TWI15G1081
- TWI74G0364
- TWI38G1300
- TWI38G0089
- TWI59G0409
- TWI59G0439
- TWI38G0414
- TWI39G0342
- TWI38G0739
- TWI56G0760
- TWI14G1008

Redox homeostasis > ascorbate-based redox regulation > ascorbate metabolism > L-gulose and D-gluconorate biosynthesis pathways (3):
TWI23G0589, TWI23G1192, TWI34G0590

Redox homeostasis > ascorbate-based redox regulation > ascorbate metabolism > ascorbate transporter (2):
TWI14G0882 TWI75G0152

Identifier: 10.5.6
Parent bin: Redox homeostasis > ascorbate-based redox regulation
Child terms with annotated genes: Redox homeostasis > ascorbate-based redox regulation > ascorbate metabolism > L-galactose biosynthesis pathway (20); Redox homeostasis > ascorbate-based redox regulation > ascorbate metabolism > L-gulose and D-gluconorate biosynthesis pathways (3); Redox homeostasis > ascorbate-based redox regulation > ascorbate metabolism > ascorbate transporter (2)
